One subsystem of EMBL GEMs Sunxiuqinia elliptica CGMCC 1 9156, a genome-scale metabolic model of Sunxiuqinia elliptica CGMCC 1 9156: 4 reactions and 1 gene.
The model file names no subsystems; reactions are grouped by the subsystem or pathway that their identifiers have in BiGG, VMH, KEGG or MetaCyc, so a group may be only a fragment of its pathway.

- (R)-3-Hydroxydodecanoyl-[acyl-carrier protein] + CoA ⇌ Acyl carrier protein + (R)-3-Hydroxydodecanoyl-CoA in the cytosol. 3 Hydroxyacyl ACPCoA Transacylase, encoded by WP_093921382.1.
- (R)-3-Hydroxytetradecanoyl-[acyl-carrier protein] + CoA ⇌ Acyl carrier protein + (R)-3-hydroxytetradecanoyl-coa in the cytosol. 3 Hydroxyacyl ACPCoA Transacylase, encoded by WP_093921382.1.
- 3-Oxotetradecanoyl-CoA + H+ + NADPH ⇌ NADP+ + (R)-3-hydroxytetradecanoyl-coa in the cytosol. 3R  3 Hydroxyacyl CoANADP oxidoreductase (EC 1.1.1.36), no gene assigned.
- 3-Oxododecanoyl-CoA + H+ + NADPH ⇌ NADP+ + (R)-3-Hydroxydodecanoyl-CoA in the cytosol. R  Hydroxyacyl CoANADP oxidoreductase, no gene assigned.

Subsystem: PHAs Metabolism